Carbohydrate-active enzymes of one genome, by CAZy family (locus or protein name [GenBank protein]).
Glycoside Hydrolases (GH) in 48 proteins; GlycosylTransferases (GT) in 42 proteins; Carbohydrate Esterases (CE) in 5 proteins; Carbohydrate-Binding Modules (CBM) in 8 proteins

GH1
  K5O10_22775 (BglB) [QZN64352.1]
  K5O10_11190 (fragment) [QZN66419.1]
  K5O10_05275 (AscB) [QZN65339.1]
  K5O10_04110 (BglA) [QZN65137.1]
GH2
  K5O10_17330 (LacZ) [QZN63367.1]
  K5O10_10895 (UidA) [QZN66364.1]
  K5O10_03130 (EbgA) [QZN64955.1]
GH3
  K5O10_13465 (NagZ) [QZN62655.1]
  K5O10_08265 (BglX) [QZN65890.1]
GH4
  K5O10_00105 (fragment) [QZN64391.1]
  K5O10_20740 (MelA) [QZN63992.1]
  K5O10_10290 (CelF) [QZN66252.1]
GH8
  K5O10_00925 (BcsZ) [QZN64543.1]
GH13
  K5O10_00700 (MalS) [QZN64503.1]
  K5O10_12485 (YcjM) [QZN62474.1]
  K5O10_20095 (TreC) [QZN63869.1]
  K5O10_09275 (AmyA) [QZN66065.1]
GH23
  K5O10_19435 (SltY) [QZN63748.1]
  K5O10_13120 (EmtA) [QZN62589.1]
  K5O10_03755 (MltC) [QZN66509.1]
  K5O10_05975 (MltF) [QZN65459.1]
GH23+CBM50+CBM50
  K5O10_18315 (MltD) [QZN63548.1]
GH24
  K5O10_15215 [QZN62984.1]
  K5O10_12165 (RrrD) [QZN62415.1]
GH25
  K5O10_08465 [QZN65924.1]
GH31
  K5O10_21965 (YihQ) [QZN64211.1]
  K5O10_00250 (YicI) [QZN64415.1]
GH32
  K5O10_06920 (CscA) [QZN65635.1]
GH37
  K5O10_13100 (TreA) [QZN62585.1]
  K5O10_00985 [QZN64555.1]
GH38
  K5O10_15550 (MngB) [QZN63041.1]
GH63
  K5O10_03110 (YgjK) [QZN64951.1]
GH65
  K5O10_12450 (YcjT) [QZN62467.1]
GH73
  K5O10_13590 (FlgJ) [QZN62680.1]
GH77
  K5O10_01530 (MalQ) [QZN64656.1]
GH102
  K5O10_04750 (MltA) [QZN65241.1]
GH103
  K5O10_05350 (MltB) [QZN65353.1]
GH104
  K5O10_07115 [QZN65674.1]
GH186
  K5O10_13750 (MdoG) [QZN66604.1]
  K5O10_11780 (OpgD) [QZN62343.1]
GHnc
  K5O10_00705 [QZN64504.1]
  K5O10_22925 [QZN66704.1]
  K5O10_04405 [QZN65185.1]
  K5O10_13515 (YceG) [QZN62665.1]
GT2
  K5O10_17250 [QZN63353.1]
  K5O10_13870 (PgaC) [QZN62731.1]
  K5O10_00915 (BcsA) [QZN64541.1]
  K5O10_13745 (MdoH) [QZN62711.1]
  K5O10_00445 (WaaH) [QZN64454.1]
  K5O10_08820 [QZN65990.1]
  K5O10_08695 (WcaE) [QZN65966.1]
  K5O10_08675 (WcaA) [QZN65962.1]
  K5O10_07705 (ArnC) [QZN65786.1]
GT2+GT25
  K5O10_18000 [QZN63493.1]
GT4
  K5O10_00380 [QZN64441.1]
  K5O10_00405 [QZN64446.1]
  K5O10_08720 (WcaI) [QZN65970.1]
  K5O10_08750 (WcaL) [QZN65976.1]
  K5O10_08805 [QZN65987.1]
GT5
  K5O10_01455 (GlgA) [QZN64641.1]
GT8
  K5O10_00400 [QZN64445.1]
  K5O10_00390 (WaaO) [QZN64443.1]
GT9
  K5O10_00420 (RfaF) [QZN64449.1]
  K5O10_00375 (RfaQ) [QZN64440.1]
  K5O10_00415 (RfaC) [QZN64448.1]
GT19
  K5O10_18470 (LpxB) [QZN63572.1]
GT20
  K5O10_09435 (OtsA) [QZN66092.1]
GT26
  K5O10_22395 (RffM) [QZN64284.1]
GT28
  K5O10_18925 (MurG) [QZN63657.1]
GT30
  K5O10_00370 (WaaA) [QZN64439.1]
GT35
  K5O10_01525 (MalP) [QZN64655.1]
  K5O10_01460 (GlgP) [QZN64642.1]
GT51
  K5O10_01630 (MrcA) [QZN64676.1]
  K5O10_18635 (MrcB) [QZN63602.1]
  K5O10_02440 (MtgA) [QZN64827.1]
  K5O10_06170 (PbpC) [QZN65498.1]
GT56
  K5O10_22405 (RffT) [QZN64286.1]
GT83
  K5O10_07690 (ArnT) [QZN65783.1]
GT119
  K5O10_16015 (MrdB) [QZN63120.1]
  K5O10_18930 (FtsW) [QZN63658.1]
GT120
  K5O10_22400 (WzyE) [QZN64285.1]
GT121
  K5O10_00410 (RfaL) [QZN64447.1]
GT135
  K5O10_08810 (WzY) [QZN65988.1]
GTnc
  K5O10_16405 (NrfB) [QZN63191.1]
  K5O10_08685 (WcaC) [QZN65964.1]
CE4+GH153
  K5O10_13865 (PgaB) [QZN62730.1]
CE8
  K5O10_15150 [QZN62972.1]
CE9
  K5O10_15820 (NagA) [QZN63089.1]
  K5O10_02810 (NagA) [QZN64897.1]
CE11
  K5O10_18895 (LpxC) [QZN63651.1]
CBM34+GH13
  K5O10_17070 (MalZ) [QZN63319.1]
CBM48+GH13
  K5O10_01440 (GlgB) [QZN64638.1]
  K5O10_01445 (GlgX) [QZN64639.1]
CBM50
  K5O10_05535 (KbP) [QZN65384.1]
  K5O10_04295 [QZN65173.1]
  K5O10_09655 (MepM) [QZN66132.1]
  K5O10_05120 (NlpD) [QZN65309.1]

This is Shigella flexneri WW1.